Gut microbiome atlas model msp_0406: Fructose and mannose metabolism
Organism: unclassified Veillonellaceae (metagenomic species pangenome msp_0406)
11 reactions.
The model file names no subsystems; reactions are grouped by the subsystem or pathway that their identifiers have in BiGG, VMH, KEGG or MetaCyc, so a group may be only a fragment of its pathway.

1. ATP:D-glucose 6-phosphotransferase, EC 2.7.1.1, 2.7.1.7
   ATP + D-Mannose -> ADP + D-mannose-6-phosphate  (cytosol)

2. D-Mannose 6-phosphate 1,6-phosphomutase, EC 5.4.2.8
   D-mannose-6-phosphate <-> D-Mannose1-phosphate  (cytosol)

3. alpha-D-Glucose:NADP+ 1-oxidoreductase, EC 1.1.1.21
   NADPH + D-Glucose + H+ -> NADP + Sorbitol  (cytosol)

4. D-Glucitol:NAD+ 2-oxidoreductase, EC 1.1.1.14, 1.1.1.15
   NAD + Sorbitol <-> NADH + H+ + D-Fructose  (cytosol)

5. Protein-N(pai)-phosphohistidine:sugar N(pai)-phosphotransferase, EC 2.7.1.69
   H+ + D-Fructose + Protein N-pros-phosphohistidine -> D-fructose-1-phosphate + Protein histidine  (cytosol)

6. ATP:D-fructose-1-phosphate 6-phosphotransferase, EC 2.7.1.56
   ATP + D-fructose-1-phosphate -> ADP + D-fructose-1,6-bisphosphate  (cytosol)

7. D-Fructose 1-phosphate D-glyceraldehyde-3-phosphate-lyase, EC 4.1.2.13
   D-fructose-1-phosphate -> Glycerone-phosphate + D-Glyceraldehyde  (cytosol)

8. L-Fuculose-1-phosphate lactaldehyde-lyase, EC 4.1.2.17
   L-Fuculose1-phosphate <-> Glycerone-phosphate + L-Lactaldehyde  (cytosol)

9. Protein-N(pai)-phosphohistidine:sugar N(pai)-phosphotransferase, EC 2.7.1.69
   H+ + Sorbitol + Protein N-pros-phosphohistidine -> Sorbitol 6-phosphate + Protein histidine  (cytosol)

10. GDP-L-fucose:NADP+ 4-oxidoreductase (3,5-epimerizing), EC 1.1.1.271
   NADPH + H+ + GDP-4-dehydro-D-rhamnose -> NADP + GDP-L-fucose  (cytosol)

11. L-fucose:NAD+ 1-oxidoreductase, EC 1.1.1.122
   NAD + L-Fucose <-> NADH + H+ + L-Fucono-1,5-lactone  (cytosol)